Protoheme biosynthesis in Aythya fuligula

Class: Porphyrin-containing compound metabolism. Proteins placed by automatic annotation (unreviewed entries).

Sub-pathway: protoheme from protoporphyrin-IX
Step 1 of 1: protoporphyrin ferrochelatase (EC 4.98.1.1). Genes: FECH (A0A6J3EEB5)
  heme b + 2 H(+) = protoporphyrin IX + Fe(2+) [RHEA:22584]
